Lysine degradation II

Organism: Nicotiana attenuata
Source: Plant Reactome R-NAT-1119365

Inferred computationally, by protein orthology, from the curated rice pathway; names of forms and residue numbers follow that pathway's proteins.

Parent pathway: Amino acid catabolism

Steps, following the curated links (steps without a link are placed after those that make their inputs):

Step 1. NADPH + L-Lys + alpha-ketoglutarate-----> SACN + H2O + NADP+
Equation: 2OG [mitochondrial matrix] + L-Lys [mitochondrial matrix] + NADPH [mitochondrial matrix] → H2O + NADP+ [mitochondrial matrix] + SACN [mitochondrial matrix]
Catalyst: LKR/SDH [mitochondrion], saccharopine dehydrogenase (NADP+, L-lysine-forming) activity (EC 1.5.1.8)
Where:
  2OG = 2-oxoglutarate(2-)
  L-Lys = L-lysinium(1+)
  SACN = L-saccharopinate(1-)

Step 2. Saccharopine ---> 2-aminoadipate-6-semialdehyde
Equation: H2O + SACN [plastid] + NAD+ [plastid stroma] → 2-aminoadipate-6-semialdehyde [plastid] + L-Glu [plastid stroma] + NADH [plastid stroma]
Catalyst: LOC109210781 [plastid], saccharopine dehydrogenase (NAD+, L-glutamate-forming) activity (EC 1.5.1.9)
Where:
  2-aminoadipate-6-semialdehyde = allysine
  L-Glu = L-glutamate(1-)

Step 3. 2-aminoadipate-6-semialdehyde + NAD + H2O ---> alpha-aminoadipate + NADH
Equation: H2O + 2-aminoadipate-6-semialdehyde [mitochondrial matrix] + NAD+ [mitochondrial matrix] → alpha-aminoadipate [mitochondrial matrix] + NADH [mitochondrial matrix]
Catalyst: ALDH7B4 [mitochondrial matrix], L-aminoadipate-semialdehyde dehydrogenase [NAD(P)+] activity (EC 1.2.1.31)
Where:
  alpha-aminoadipate = 2-aminoadipic acid

Step 4. 2-ketoadipate + lipoamide ---> S-glutaryldihydroliopamide + CO2
Equation: 2-OA + LIPAM → S-glutaryldihydrolipoamide + CO2
Compartment: mitochondrial matrix
Catalyst: Homologues of 2-oxoglutarate dehydrogenase E1 component, oxoglutarate dehydrogenase (succinyl-transferring) activity (EC 1.2.4.2)
Where:
  2-OA = 2-oxoadipate(2-)
  LIPAM = lipoamide
  S-glutaryldihydrolipoamide = S(8)-glutaryldihydrolipoamide
  Homologues of 2-oxoglutarate dehydrogenase E1 component = any of LOC109233001, LOC109221504
Followed by: step 5

Step 5. S-glutaryldihydrolipoamide + succinyl-CoA ----> Glutaryl-CoA + S-succinyldihydrolipoamide
Equation: S-glutaryldihydrolipoamide + SUCC-CoA → S-succinyldihydrolipoamide + GL-CoA
Compartment: mitochondrial matrix
Catalyst: LOC109238819, dihydrolipoyllysine-residue succinyltransferase activity (EC 2.3.1.61)
Where:
  SUCC-CoA = succinyl-CoA(5-)
  S-succinyldihydrolipoamide = S(8)-succinyldihydrolipoamide
  GL-CoA = glutaryl-CoA(5-)

Genes (6): ALDH7B4, LKR/SDH, LOC109210781, LOC109221504, LOC109233001, LOC109238819